EMBL GEMs Bacillus cecembensis DSM 21993: Exchange and demand reactions
Organism: Bacillus cecembensis DSM 21993
165 reactions.

Boundary reactions, extracellular space, both ways: H2O; H+; 2-Phosphoglycolate; L-Leucine; 3'-AMP; 3'-cmp; 3'-GMP; 3-Methylbutanoic acid; L-alanine-D-glutamate-meso-2,6-diaminoheptanedioate; 3'-UMP; 4-Hydroxybenzaldehyde; 4-Hydroxybenzoate; L-Alanine; Chloride; L-Arabinose; L Arabinitol; 4-Aminobutanoate; Acetaldehyde; Acetate; Choline; N-Acetylneuraminate; Phosphate; Riboflavin; Ammonium; Agmatine; 2-Oxoglutarate; L-Malate; D-Alanyl-D-alanine; L-Cysteine; D-Alanine; L-Glutamine; Glycine; L-Serine; L-Threonine; L-Arginine; Allantoin; Cys-Gly; N-Acetyl-D-glucosamine(anhydrous)N-Acetylmuramic acid; D Arabinose; Fe3+; L-Lysine; L-Aspartate; L-Phenylalanine; Potassium; L-Proline; Beta-Alanine; Methanol; R R 2 3 Butanediol; Butanesulfonate; Butyrate (n-C4:0); Benzyl alcohol; Benzoate; Calcium; 1,5-Diaminopentane; Catechol; Magnesium; Mn2+; Co2+; Zinc; Succinate; Formate; Oxalate; CO2; Cu2+; Cu+; O2; L-Glutamate; Cytidine; Decanoate (n-C10:0); Deoxycytidine; Dihydroxyacetone; Dimethyl sulfide; Dimethyl sulfoxide; Deoxyribose; D-Serine; D-Galacturonate; Hexadecanoate (n-C16:0); Hexadecenoate (n-C16:1); Octadecanoate (n-C18:0); Tetradecanoate (n-C14:0); Ethanolamine; Ethanol; H2; Fe2+; L-Fucose; Fumarate; D-Galactarate; Galactitol; Reduced glutathione; D-Gluconate; D-Glucarate; D-Glucuronate; Glycerol 3-phosphate; Glycine betaine; Glycolate; Glycerol; Oxidized glutathione; Hydrogen peroxide; Guanine; Hydrogen sulfide; Hexanesulfonate; L-Histidine; 4-Hydroxyphenylacetate; Hypoxanthine; Hexanoate (n-C6:0); Taurine; L-Isoleucine; L-alanine-L-glutamate; D-Malate; Maltotetraose; Two linked disacharide pentapeptide murein units (uncrosslinked, middle of chain); Two disacharide linked murein units, pentapeptide crosslinked tetrapeptide (A2pm->D-ala) (middle of chain); Two disacharide linked murein units, pentapeptide corsslinked tripeptide (A2pm->A2pm) (middle of chain); Three linked disacharide pentapeptide murein units (uncrosslinked, middle of chain); Three disacharide linked murein units (pentapeptide crosslinked tetrapeptide (A2pm->D-ala) tetrapeptide corsslinked tetrapeptide (A2pm->D-ala)) (middle of chain); Two disacharide linked murein units, tetrapeptide corsslinked tetrapeptide (A2pm->D-ala) (middle of chain); Three disacharide linked murein units (tetrapeptide crosslinked tetrapeptide (A2pm->D-ala) & tetrapeptide corsslinked tetrapeptide (A2pm->D-ala)) (middle of chain); Two linked disacharide pentapeptide and tetrapeptide murein units (uncrosslinked, middle of chain); Two linked disacharide tetrapeptide murein units (uncrosslinked, middle of chain); Two linked disacharide tetrapeptide and tripeptide murein units (uncrosslinked, middle of chain); Two linked disacharide pentapeptide and tripeptide murein units (uncrosslinked, middle of chain); L-Methionine; L Methionine S oxide; L methionine R oxide; Molybdate; Undecaprenyl-diphospho-N-acetylmuramoyl-(N-acetylglucosamine)-L-ala-D-glu-meso-2,6-diaminopimeloyl-D-ala-D-ala; Undecaprenyl diphosphate; Methanesulfonate; Nitrite; Nitrate; Nitric oxide; Uridine; Undecaprenyl diphosphate galactose-rhamnose-mannose-abequose-acetyl; Octanoate (n-C8:0); (R)-Pantothenate; Propionate (n-C3:0); Phenylpropanoate; L-Prolinylglycine; O-Phospho-L-serine; Pyruvate; Sulfate; Urate; L-Tryptophan; L-Tyrosine; L-Valine; Raffinose; Spermidine; Urea; D-Ribose; D-Sorbitol.

Boundary reactions, extracellular space, both ways: Sulfite; Sulfur; Sucrose; L-tartrate; Thiamin; Thymidine; Toluene; Trehalose; Thiosulfate; Uracil; Xanthine.

Boundary reactions, cytosol, leaves the system: 5'-deoxyribose; Heme O; Molybdate; (2R,4S)-2-methyl-2,3,3,4-tetrahydroxytetrahydrofuran.